IMP biosynthesis via de novo pathway in Tinamus guttatus

Class: Purine metabolism. Proteins placed by automatic annotation (unreviewed entries).

Sub-pathway: 5-amino-1-(5-phospho-D-ribosyl)imidazole-4-carboxamide from 5-amino-1-(5-phospho-D-ribosyl)imidazole-4-carboxylate
Step 2 of 2: adenylosuccinate lyase (EC 4.3.2.2). Genes: N309_05672 (A0A099ZLX9)
  N(6)-(1,2-dicarboxyethyl)-AMP = fumarate + AMP [RHEA:16853]
  (2S)-2-[5-amino-1-(5-phospho-beta-D-ribosyl)imidazole-4-carboxamido]succinate = 5-amino-1-(5-phospho-beta-D-ribosyl)imidazole-4-carboxamide + fumarate [RHEA:23920]

Sub-pathway: IMP from 5-formamido-1-(5-phospho-D-ribosyl)imidazole-4-carboxamide
Step 1 of 1: IMP cyclohydrolase (EC 3.5.4.10); phosphoribosylaminoimidazolecarboxamide formyltransferase (EC 2.1.2.3). Genes: N309_11014 (A0A099ZDY6)
  IMP + H2O = 5-formamido-1-(5-phospho-D-ribosyl)imidazole-4-carboxamide [RHEA:18445]
  (6R)-10-formyltetrahydrofolate + 5-amino-1-(5-phospho-beta-D-ribosyl)imidazole-4-carboxamide = 5-formamido-1-(5-phospho-D-ribosyl)imidazole-4-carboxamide + (6S)-5,6,7,8-tetrahydrofolate [RHEA:22192]
  10-formyldihydrofolate + 5-amino-1-(5-phospho-beta-D-ribosyl)imidazole-4-carboxamide = 5-formamido-1-(5-phospho-D-ribosyl)imidazole-4-carboxamide + 7,8-dihydrofolate [RHEA:59144]

Sub-pathway: N(1)-(5-phospho-D-ribosyl)glycinamide from 5-phospho-alpha-D-ribose 1-diphosphate
Step 1 of 2: amidophosphoribosyltransferase (EC 2.4.2.14). Genes: N309_08597 (A0A099YWY9)
  5-phospho-beta-D-ribosylamine + L-glutamate + diphosphate = 5-phospho-alpha-D-ribose 1-diphosphate + L-glutamine + H2O [RHEA:14905]

Not placed at a step:
Other members. Genes: N309_08599 (A0A099YUN0), N309_09686 (A0A099Z1V2)
